PpGpp biosynthesis in Peptoniphilus asaccharolyticus DSM 20463

Class: Purine metabolism. Proteins placed by automatic annotation (unreviewed entries).

Sub-pathway: ppGpp from GTP
Step 1 of 2: GTP diphosphokinase (EC 2.7.6.5). Genes: SAMN00017477_0630 (A0A1W1USK2)
  GTP + ATP = guanosine 3'-diphosphate 5'-triphosphate + AMP [RHEA:22088]

Not placed at a step:
Other members. Genes: SAMN00017477_0546 (A0A1W1UQD4)
